Novobiocin biosynthesis - Paenibacillus salivarius
KEGG pathway pady00401
Organism: Paenibacillus salivarius (Prokaryotes > Bacteria > Bacilli > Paenibacillus)
The steps and any description are KEGG's general ones. This genome's genes are matched to them by orthology.
Only part of this genome's gene assignments is listed here.
Class: Metabolism > Biosynthesis of other secondary metabolites

Reactions:
- L-Tyrosine <=> 3-(4-Hydroxyphenyl)pyruvate. L-Tyrosine + 2-Oxoglutarate <=> 3-(4-Hydroxyphenyl)pyruvate + L-Glutamate (R00734, EC 2.6.1.9). Catalysed by histidinol-phosphate aminotransferase: hisC (ACSFXJ_11225).
